Metabolic network bigg_iAF1260 of Escherichia coli (strain K12): one group of reactions.

- NADH dehydrogenase (demethylmenaquinone-8 & 0 protons) (NADH9): NADH + H(+) + 2-demethylmenaquinone-8 => NAD(+) + 2-demethylmenaquinol-8 [cytoplasm]. Genes: ndh
- NADPH Quinone Reductase (Ubiquinone-8) (NADPHQR2): ubiquinone-8 + NADPH + H(+) => ubiquinol-8 + NADP(+) [cytoplasm]. Genes: mdaB
- NADPH Quinone Reductase (2-Demethylmenaquinone-8) (NADPHQR4): NADPH + H(+) + 2-demethylmenaquinone-8 => NADP(+) + 2-demethylmenaquinol-8 [cytoplasm]. Genes: mdaB
- NAD transhydrogenase (NADTRHD): NAD(+) + NADPH => NADH + NADP(+) [cytoplasm]. Genes: (pntA and pntB) or sthA
- NADH dehydrogenase (ubiquinone-8 ) (NADH5): NADH + ubiquinone-8 + H(+) => ubiquinol-8 + NAD(+) [cytoplasm]. Genes: ndh

Group: Oxidoreductases: acting on NADH or NADPH (EC 1.6)
